Organism: Helianthus annuus
Source: MapMan bin assignment (PLAZA 5.0)

Genes assigned to this bin (6):
HanXRQChr14g0456241 HanXRQChr10g0289371 HanXRQChr08g0218011 HanXRQChr05g0130451 HanXRQChr04g0103701 HanXRQChr17g0547121

MapMan bin: Redox homeostasis > tocopherol biosynthesis > phytol kinase (VTE5)
Identifier: 10.6.7
Parent bin: Redox homeostasis > tocopherol biosynthesis
